Organism: Actinidia chinensis
Source: MapMan bin assignment (PLAZA 5.0)

Genes assigned to this bin (4):
Actinidia07008, Actinidia24487, Actinidia38276, Actinidia38623

MapMan bin: Solute transport > carrier-mediated transport > APC superfamily > aromatic amino acid transporter (HAAAP)
Identifier: 24.2.3.8
Parent bin: Solute transport > carrier-mediated transport > APC superfamily
